Organism: Malus domestica
Source: MapMan bin assignment (PLAZA 5.0)

Cystathionine gamma-synthase (2):
MD09G1054200 MD17G1051900

Cystathionine beta-lyase (1):
MD12G1093700

MapMan bin: Amino acid metabolism > biosynthesis > aspartate family > aspartate-derived amino acids > methionine > transsulfuration pathway
Identifier: 4.1.2.2.6.1
Parent bin: Amino acid metabolism > biosynthesis > aspartate family > aspartate-derived amino acids > methionine
Child terms with annotated genes: Amino acid metabolism > biosynthesis > aspartate family > aspartate-derived amino acids > methionine > transsulfuration pathway > cystathionine gamma-synthase (2); Amino acid metabolism > biosynthesis > aspartate family > aspartate-derived amino acids > methionine > transsulfuration pathway > cystathionine beta-lyase (1)
